Organism: Zea mays B97
Source: MaizeGDB_E2P2_B97 E2P2 pathway table (computationally predicted pathway/genome database)

Reaction steps:
1. (S)-(+)-allantoin [out] + H+ [out] => (S)-(+)-allantoin [in] + H+ [in] (location: inner membrane (sensu Gram-negative Bacteria))
   no enzyme is linked to this step in the database
2. (S)-(+)-allantoin + H2O => H+ + allantoate (EC 3.5.2.5)
   enzyme: allantoinase, encoded by Zm00018ab141720, Zm00018ab455340
3. 2 H+ + allantoate + H2O => (S)-ureidoglycine + ammonium + CO2 (EC 3.5.3.9)
   enzyme: allantoate deiminase, encoded by Zm00018ab407950
4. (S)-ureidoglycine + H2O => (S)-ureidoglycolate + ammonium (EC 3.5.3.26)
   enzyme: (S)-ureidoglycine aminohydrolase, encoded by Zm00018ab337850
5. 2 H+ + H2O + (S)-ureidoglycolate => 2 ammonium + CO2 + glyoxylate (EC 3.5.1.116)
   enzyme: ureidoglycolate amidohydrolase, encoded by Zm00018ab032750

Genes (5): Zm00018ab141720, Zm00018ab455340, Zm00018ab407950, Zm00018ab337850, Zm00018ab032750

Pathway name: allantoin degradation to glyoxylate II

Identifier: PWY-5692
Pathway class: Allantoin Degradation
Sub-pathways: allantoin degradation to ureidoglycolate II (ammonia producing)
Evidence in the reference record: experimental
References: PMID 10860551

Summary (from the reference record of this pathway):
As part of the allantoin degradation pathway, allantoate can be converted to S-ureidoglycolate in two routes. In one route (EC 3.5.3.4) the nitrogen is liberated as urea and in the other (EC 3.5.3.9) it is liberated as ammonia (the later route is performed in two steps, via the intermediate a (-)-ureidoglycine). In addition, there are two possible routes from S-ureidoglycolate to glyoxylate: In one route (EC 4.3.2.3) nitrogen is liberated as urea, and the other (EC 3.5.3.19) it is liberated as ammonia. There has been an ongoing debate which of these routes is used by the soy bean plant Glycine max. Early reports found that different cultivars were utilizing different routes [PMID 16664492, 16664133, 16665292, 16666035, 10944160]. Specifically, [PMID 16666035] reported that this plant is the first organism in which the whole pathway proceeds without production of urea, and this pathway is described here. It should be noted that a later study questioned this statement, suggesting that the previous investigations may have been misled by side effects of the enzyme inhibitor used. That study proposed that both cultivars are utilizing the same degradation pathway, in which the route from allantoate to S-ureidoglycolate involves the production of ammonia, while the conversion of S-ureidoglycolate to glyoxylate was carried out by EC 4.3.2.3, resulting in production of urea [PMID 15020640] (see allantoin degradation to glyoxylate III).
